EMBL GEMs cyanobacterium PCC 7702: Membrane Lipid Metabolism
Organism: cyanobacterium PCC 7702
40 reactions and 15 genes.
The model file names no subsystems; reactions are grouped by the subsystem or pathway that their identifiers have in BiGG, VMH, KEGG or MetaCyc, so a group may be only a fragment of its pathway.

- Butanoyl-CoA + Flavin adenine dinucleotide oxidized <-> Crotonoyl-CoA + Flavin adenine dinucleotide reduced in the cytosol. Acyl-CoA dehydrogenase (butanoyl-CoA) (EC 1.3.99.3), encoded by WP_017321450.1 or WP_017323810.1.
- (S)-3-Hydroxybutanoyl-CoA <-> Crotonoyl-CoA + H2O in the cytosol. 3-hydroxyacyl-CoA dehydratase (3-hydroxybutanoyl-CoA) (EC 4.2.1.55), no gene assigned.
- Flavin adenine dinucleotide oxidized + Hexanoyl-CoA (n-C6:0CoA) <-> Flavin adenine dinucleotide reduced + Trans-Hex-2-enoyl-CoA in the cytosol. Acyl-CoA dehydrogenase (hexanoyl-CoA) (EC 1.3.99.3), encoded by WP_017321450.1 or WP_017323810.1.
- Flavin adenine dinucleotide oxidized + Octanoyl-CoA (n-C8:0CoA) <-> Flavin adenine dinucleotide reduced + Trans-Oct-2-enoyl-CoA in the cytosol. Acyl-CoA dehydrogenase (octanoyl-CoA) (EC 1.3.99.3), encoded by WP_017321450.1.
- (S)-3-Hydroxyoctanoyl-CoA <-> H2O + Trans-Oct-2-enoyl-CoA in the cytosol. 3-hydroxyacyl-CoA dehydratase (3-hydroxyoctanoyl-CoA) (EC 4.2.1.74), no gene assigned.
- Dodecanoyl-CoA (n-C12:0CoA) + Flavin adenine dinucleotide oxidized -> Trans-Dodec-2-enoyl-CoA + Flavin adenine dinucleotide reduced in the cytosol. Acyl-CoA dehydrogenase (dodecanoyl-CoA) (EC 1.3.99.3), encoded by WP_017321450.1.
- (S)-3-Hydroxydodecanoyl-CoA <-> Trans-Dodec-2-enoyl-CoA + H2O in the cytosol. 3-hydroxyacyl-CoA dehydratase (3-hydroxydodecanoyl-CoA) (EC 4.2.1.74), no gene assigned.
- Flavin adenine dinucleotide oxidized + Tetradecanoyl-CoA (n-C14:0CoA) <-> Flavin adenine dinucleotide reduced + Trans-Tetradec-2-enoyl-CoA in the cytosol. Acyl-CoA dehydrogenase (tetradecanoyl-CoA) (EC 1.3.99.3), encoded by WP_017321450.1.
- Tetradecenoyl-CoA (n-C14:1CoA) <-> Trans-Tetradec-2-enoyl-CoA in the cytosol. 3-cis-2-trans-enoyl-CoA isomerase (EC 5.3.3.8), encoded by WP_017319933.1.
- Flavin adenine dinucleotide oxidized + Palmitoyl-CoA (n-C16:0CoA) <-> Flavin adenine dinucleotide reduced + Trans-Hexadec-2-enoyl-CoA in the cytosol. Acyl-CoA dehydrogenase (hexadecanoyl-CoA) (EC 1.3.99.3), encoded by WP_017321450.1.
- Hexadecenoyl-CoA (n-C16:1CoA) <-> Trans-Hexadec-2-enoyl-CoA in the cytosol. 3-cis-2-trans-enoyl-CoA isomerase (EC 5.3.3.8), encoded by WP_017319933.1.
- Flavin adenine dinucleotide oxidized + Stearoyl-CoA (n-C18:0CoA) <-> Flavin adenine dinucleotide reduced + Trans-Octadec-2-enoyl-CoA in the cytosol. Acyl-CoA dehydrogenase (octadecanoyl-CoA), encoded by WP_017321450.1.
- Octadecenoyl-CoA (n-C18:1CoA) <-> Trans-Octadec-2-enoyl-CoA in the cytosol. 3-cis-2-trans-enoyl-CoA isomerase (EC 5.3.3.8), encoded by WP_017319933.1.
- (S)-3-Hydroxybutanoyl-CoA + Nicotinamide adenine dinucleotide -> Acetoacetyl-CoA + H+ + Nicotinamide adenine dinucleotide - reduced in the cytosol. 3-hydroxyacyl-CoA dehydrogenase (acetoacetyl-CoA) (EC 1.1.1.35), encoded by WP_017319933.1.
- 2 Acetyl-CoA <-> Acetoacetyl-CoA + Coenzyme A in the cytosol. Acetyl-CoA C-acetyltransferase (EC 2.3.1.9), encoded by WP_017321451.1.
- Acetyl-CoA + Butanoyl-CoA <-> 3-Oxohexanoyl-CoA + Coenzyme A in the cytosol. Acetyl-CoA C-acyltransferase (butanoyl-CoA) (r) (EC 2.3.1.9), encoded by WP_017321451.1.
- 3-Oxohexanoyl-CoA + H+ + Nicotinamide adenine dinucleotide - reduced <-> (S)-3-Hydroxyhexanoyl-CoA + Nicotinamide adenine dinucleotide in the cytosol. 3-hydroxyacyl-CoA dehydrogenase (3-oxohexanoyl-CoA) (EC 1.1.1.35), encoded by WP_017321452.1.
- (S)-3-Hydroxyhexanoyl-CoA + Nicotinamide adenine dinucleotide -> 3-Oxohexanoyl-CoA + H+ + Nicotinamide adenine dinucleotide - reduced in the cytosol. 3-hydroxyacyl-CoA dehydrogenase (3-oxohexanoyl-CoA) (EC 1.1.1.35), encoded by WP_017319933.1.
- Acetyl-CoA + Hexanoyl-CoA (n-C6:0CoA) <-> 3-Oxooctanoyl-CoA + Coenzyme A in the cytosol. Acetyl-CoA C-acyltransferase (hexanoyl-CoA) (r) (EC 2.3.1.9), encoded by WP_017321451.1.
- 3-Oxooctanoyl-CoA + H+ + Nicotinamide adenine dinucleotide - reduced <-> (S)-3-Hydroxyoctanoyl-CoA + Nicotinamide adenine dinucleotide in the cytosol. 3-hydroxyacyl-CoA dehydrogenase (3-oxooctanoyl-CoA) (EC 1.1.1.35), encoded by WP_017321452.1.
- (S)-3-Hydroxyoctanoyl-CoA + Nicotinamide adenine dinucleotide -> 3-Oxooctanoyl-CoA + H+ + Nicotinamide adenine dinucleotide - reduced in the cytosol. 3-hydroxyacyl-CoA dehydrogenase (3-oxooctanoyl-CoA) (EC 1.1.1.35), encoded by WP_017319933.1.
- Acetyl-CoA + Octanoyl-CoA (n-C8:0CoA) <-> 3-Oxodecanoyl-CoA + Coenzyme A in the cytosol. Acetyl-CoA C-acyltransferase (octanoyl-CoA) (r) (EC 2.3.1.9), encoded by WP_017321451.1.
- 3-Oxodecanoyl-CoA + H+ + Nicotinamide adenine dinucleotide - reduced <-> (S)-3-Hydroxydecanoyl-CoA + Nicotinamide adenine dinucleotide in the cytosol. 3-hydroxyacyl-CoA dehydrogenase (3-oxodecanoyl-CoA) (EC 1.1.1.35), encoded by WP_017321452.1.
- (S)-3-Hydroxydecanoyl-CoA + Nicotinamide adenine dinucleotide -> 3-Oxodecanoyl-CoA + H+ + Nicotinamide adenine dinucleotide - reduced in the cytosol. 3-hydroxyacyl-CoA dehydrogenase (3-oxodecanoyl-CoA) (EC 1.1.1.35), encoded by WP_017319933.1.
- 3-Oxododecanoyl-CoA + Coenzyme A -> Acetyl-CoA + Decanoyl-CoA (n-C10:0CoA) in the cytosol. Acetyl-CoA C-acyltransferase (decanoyl-CoA) (r) (EC 2.3.1.9), encoded by WP_017321451.1.
- Acetyl-CoA + Dodecanoyl-CoA (n-C12:0CoA) <-> 3-Oxotetradecanoyl-CoA + Coenzyme A in the cytosol. Acetyl-CoA C-acyltransferase (dodecanoyl-CoA) (r) (EC 2.3.1.9), encoded by WP_017321451.1.
- 3-Oxotetradecanoyl-CoA + H+ + Nicotinamide adenine dinucleotide - reduced <-> (S)-3-Hydroxytetradecanoyl-CoA + Nicotinamide adenine dinucleotide in the cytosol. 3-hydroxyacyl-CoA dehydrogenase (3-oxotetradecanoyl-CoA) (EC 1.1.1.35), encoded by WP_017321452.1.
- (S)-3-Hydroxytetradecanoyl-CoA + Nicotinamide adenine dinucleotide -> 3-Oxotetradecanoyl-CoA + H+ + Nicotinamide adenine dinucleotide - reduced in the cytosol. 3-hydroxyacyl-CoA dehydrogenase (3-oxotetradecanoyl-CoA) (EC 1.1.1.35), encoded by WP_017319933.1.
- Acetyl-CoA + Tetradecanoyl-CoA (n-C14:0CoA) <-> 3-Oxohexadecanoyl-CoA + Coenzyme A in the cytosol. Acetyl-CoA C-acyltransferase (tetradecanoyl-CoA) (r) (EC 2.3.1.9), encoded by WP_017321451.1.
- 3-Oxohexadecanoyl-CoA + H+ + Nicotinamide adenine dinucleotide - reduced <-> (S)-3-Hydroxyhexadecanoyl-CoA + Nicotinamide adenine dinucleotide in the cytosol. 3-hydroxyacyl-CoA dehydrogenase (3-oxohexadecanoyl-CoA) (EC 1.1.1.35), encoded by WP_017321452.1.
- (S)-3-Hydroxyhexadecanoyl-CoA + Nicotinamide adenine dinucleotide -> 3-Oxohexadecanoyl-CoA + H+ + Nicotinamide adenine dinucleotide - reduced in the cytosol. 3-hydroxyacyl-CoA dehydrogenase (3-oxohexadecanoyl-CoA) (EC 1.1.1.35), encoded by WP_017319933.1.
- Acetyl-CoA + ATP + Bicarbonate -> ADP + H+ + Malonyl-CoA + Phosphate in the cytosol. Acetyl-CoA carboxylase (EC 6.4.1.2), encoded by WP_017320296.1 and WP_017322950.1 and WP_020480019.1 and WP_026101548.1.
- Acyl carrier protein + Malonyl-CoA <-> Coenzyme A + Malonyl-[acyl-carrier protein] in the cytosol. Malonyl-CoA-ACP transacylase (EC 2.3.1.86), encoded by WP_026101573.1 or WP_081598547.1.
- Acetyl-ACP + H+ + Malonyl-[acyl-carrier protein] -> Acyl carrier protein + Acetoacetyl-ACP + CO2 in the cytosol. Beta-ketoacyl-ACP synthase (EC 2.3.1.86), encoded by WP_017319976.1 or WP_017322864.1 or WP_026101572.1.
- Acyl carrier protein + Acetyl-CoA <-> Acetyl-ACP + Coenzyme A in the cytosol. Acetyl-CoA ACP transacylase (EC 2.3.1.86), encoded by WP_017319976.1 or WP_017320928.1 or WP_017322864.1.
- Acetyl-CoA + H+ + Malonyl-[acyl-carrier protein] -> Acetoacetyl-ACP + CO2 + Coenzyme A in the cytosol. Beta-ketoacyl-ACP synthase (2) (EC 2.3.1.180), encoded by WP_017319976.1 or WP_017320928.1 or WP_017322864.1.
- H+ + Malonyl-[acyl-carrier protein] -> Acetyl-ACP + CO2 in the cytosol. Malonyl-ACP decarboxylase (EC 4.1.1.87), encoded by WP_017319976.1 or WP_017322864.1.
- Decanoyl-CoA (n-C10:0CoA) + Flavin adenine dinucleotide oxidized <-> Trans-Dec-2-enoyl-CoA + Flavin adenine dinucleotide reduced in the cytosol. Acyl-CoA dehydrogenase (decanoyl-CoA) (EC 1.3.99.3), encoded by WP_017321450.1.
- 3-Oxododecanoyl-CoA + H+ + Nicotinamide adenine dinucleotide - reduced <-> (S)-3-Hydroxydodecanoyl-CoA + Nicotinamide adenine dinucleotide in the cytosol. 3-hydroxyacyl-CoA dehydrogenase (3-oxododecanoyl-CoA) (EC 1.1.1.35), encoded by WP_017321452.1.
- (S)-3-Hydroxydodecanoyl-CoA + Nicotinamide adenine dinucleotide -> 3-Oxododecanoyl-CoA + H+ + Nicotinamide adenine dinucleotide - reduced in the cytosol. 3-hydroxyacyl-CoA dehydrogenase (3-oxododecanoyl-CoA) (EC 1.1.1.35), encoded by WP_017319933.1.